Glutathione biosynthesis in Fomitopsis schrenkii

Class: Sulfur metabolism. Proteins placed by automatic annotation (unreviewed entries).

Sub-pathway: glutathione from L-cysteine and L-glutamate
Step 1 of 2: glutamate--cysteine ligase (EC 6.3.2.2). Genes: FOMPIDRAFT_1140131 (S8EMF5)
  L-cysteine + L-glutamate + ATP = gamma-L-glutamyl-L-cysteine + ADP + phosphate + H(+) [RHEA:13285]
Step 2 of 2: glutathione synthase (EC 6.3.2.3). Genes: FOMPIDRAFT_1062658 (S8F109)
  gamma-L-glutamyl-L-cysteine + glycine + ATP = glutathione + ADP + phosphate + H(+) [RHEA:13557]
